Organism: Flavobacterium sufflavum. Proteins placed by automatic annotation (unreviewed entries).

Sub-pathway: CMP-3-deoxy-D-manno-octulosonate from 3-deoxy-D-manno-octulosonate and CTP
Step 1 of 1: 3-deoxy-manno-octulosonate cytidylyltransferase (EC 2.7.7.38). Genes: kdsB (EOD40_15575, A0A437KN82)
  3-deoxy-alpha-D-manno-oct-2-ulosonate + CTP = CMP-3-deoxy-beta-D-manno-octulosonate + diphosphate [RHEA:23448]

Pathway: CMP-3-deoxy-D-manno-octulosonate biosynthesis (nucleotide-sugar biosynthesis) in Flavobacterium sufflavum.
